Bv5_103370_napz targets (part 1 of 2)
Beta vulgaris, PlantRegMap

Method: promoter scan with the factor's binding motif, no further support

Genes with the motif in their promoter (3680):
Bv1_000051z2, Bv1_000060_smag, Bv1_000080_ayqs, Bv1_000110_apyy, Bv1_000260_ourr, Bv1_000270_qwdp, Bv1_000300_xgug, Bv1_000950_twpf, Bv1_001240_xrne, Bv1_001260_iquc, Bv1_001330_mfwa, Bv1_001550_ptqf, Bv1_001640_shuh, Bv1_002000_xiyt, Bv1_002140_ygud, Bv1_002200_xudp, Bv1_002370_giok, Bv1_002810_zahj, Bv1_003110_ouma, Bv1_003140_sdgn, Bv1_003270_gjyn, Bv1_003410_npad, Bv1_003760_tkgz, Bv1_003790_ourm, Bv1_003800_fwih,
Bv1_003820_kwau, Bv1_003850_jyhg, Bv1_003880_ymcj, Bv1_004060_xhfp, Bv1_004110_eiyp, Bv1_004150_qicq, Bv1_004340_twtp, Bv1_004630_ttyz, Bv1_004860_eusz, Bv1_004930_wapg, Bv1_004980_jaoq, Bv1_005020_ykrn, Bv1_005080_arnr, Bv1_005180_ysgz, Bv1_005330_angt, Bv1_005340_igmi, Bv1_005540_tegu, Bv1_005600_asku, Bv1_005660_fmrp, Bv1_005691z12, Bv1_005710_duwo, Bv1_005840_jkqr, Bv1_006010_wkoi, Bv1_006030_nekk, Bv1_006160_dntd,
Bv1_006180_okio, Bv1_006190_tmni, Bv1_006270_xxie, Bv1_006370_qfxe, Bv1_006430_wnxf, Bv1_006440_cegg, Bv1_006500_ooma, Bv1_006781z17, Bv1_007520_tizu, Bv1_007530_fwdr, Bv1_007590_tpxd, Bv1_007690_idqy, Bv1_007750_zcgo, Bv1_008060_qxty, Bv1_008100_mrsx, Bv1_008120_hsxz, Bv1_008130_jjjx, Bv1_008190_ieoz, Bv1_008341z32, Bv1_008470_hgmo, Bv1_008600_pnap, Bv1_008620_mukt, Bv1_008691z38, Bv1_008760_yfwk, Bv1_008781z39,
Bv1_008790_hjyw, Bv1_009030_fdzj, Bv1_009040_tepj, Bv1_009070_pcxr, Bv1_009100_exqa, Bv1_009150_rimi, Bv1_009220_xjwe, Bv1_009340_awih, Bv1_009360_unoc, Bv1_009570_snro, Bv1_009610_srpg, Bv1_009710_ogsf, Bv1_009950_kasg, Bv1_009970_qmuh, Bv1_009980_fpdy, Bv1_010010_zqap, Bv1_010050_cmpi, Bv1_010230_ngrw, Bv1_010270_waer, Bv1_010300_yuws, Bv1_010460_sddh, Bv1_010540_cywf, Bv1_010670_nkdo, Bv1_010720_weiu, Bv1_010940_yjik,
Bv1_010941z68, Bv1_010970_psaw, Bv1_011050_hpzc, Bv1_011070_zqzg, Bv1_011120_uwzm, Bv1_011130_tyza, Bv1_011230_ensg, Bv1_011251z74, Bv1_011260_dkxg, Bv1_011261z75, Bv1_011351z80, Bv1_011570_dmja, Bv1_011580_mkwp, Bv1_011620_nxoz, Bv1_011630_mwgz, Bv1_011640_nuic, Bv1_011660_ooff, Bv1_011670_nwdc, Bv1_011740_hsjw, Bv1_011771z94, Bv1_011850_gqya, Bv1_011860_qkpi, Bv1_011961z95, Bv1_011990_zmku, Bv1_012000_nozq,
Bv1_012041z99, Bv1_012081z101, Bv1_012131z102, Bv1_012280_odfs, Bv1_012310_qonh, Bv1_012580_uype, Bv1_012630_rnof, Bv1_012680_jnor, Bv1_012731z124, Bv1_012731z125, Bv1_012771z126, Bv1_012771z127, Bv1_012871z132, Bv1_013081z151, Bv1_013130_wcpq, Bv1_013151z153, Bv1_013171z156, Bv1_013241z157, Bv1_013280_xarj, Bv1_013461z165, Bv1_013461z166, Bv1_013510_eycp, Bv1_013560_wwyy, Bv1_013571z169, Bv1_013630_pcat,
Bv1_013831z180, Bv1_013831z182, Bv1_013870_dsga, Bv1_013901z186, Bv1_013911z190, Bv1_013920_smwd, Bv1_013980_fgzg, Bv1_014010_efox, Bv1_014110_dqih, Bv1_014161z196, Bv1_014351z210, Bv1_014370_ynwg, Bv1_014481z217, Bv1_014620_pnwp, Bv1_014710_oyfq, Bv1_014720_ctzw, Bv1_014860_zcyp, Bv1_014900_eqkz, Bv1_014960_wioe, Bv1_014990_cica, Bv1_015010_jfmx, Bv1_015030_rkzu, Bv1_015141z222, Bv1_015200_zfgz, Bv1_015460_gwcp,
Bv1_015470_kxyq, Bv1_015530_npcq, Bv1_015540_xjzn, Bv1_015560_ncfe, Bv1_015690_cetq, Bv1_015830_wuyn, Bv1_015990_uqjw, Bv1_016030_ijzu, Bv1_016080_jghi, Bv1_016210_wdpr, Bv1_016271z234, Bv1_016450_twtk, Bv1_016580_wjto, Bv1_016670_moan, Bv1_016680_ryfa, Bv1_016830_tywa, Bv1_017000_xpyd, Bv1_017160_iwfe, Bv1_017400_ouzs, Bv1_017530_kpnc, Bv1_017620_fumq, Bv1_017690_cwnx, Bv1_017710_ztyx, Bv1_017750_aezd, Bv1_017870_fcaj,
Bv1_017890_cimd, Bv1_017900_pyjp, Bv1_018010_yhwc, Bv1_018120_cdad, Bv1_018160_zqor, Bv1_018310_xqgh, Bv1_018420_wxrj, Bv1_018440_rcps, Bv1_018530_hznk, Bv1_018561z244, Bv1_018900_ikat, Bv1_018950_skch, Bv1_018980_znfo, Bv1_019120_yrhm, Bv1_019201z248, Bv1_019330_aagp, Bv1_019670_huqf, Bv1_019820_xgpx, Bv1_019880_widh, Bv1_020110_dmoz, Bv1_020180_xysm, Bv1_020230_ssoy, Bv1_020340_qiif, Bv1_020350_jdhh, Bv1_020601z254,
Bv1_020670_dtxi, Bv1_020680_ftta, Bv1_020770_cicr, Bv1_020771z262, Bv1_020820_hfrm, Bv1_020850_fdeo, Bv1_020960_jwip, Bv1_020980_okxs, Bv1_021011z269, Bv1_021030_tfdc, Bv1_021160_iidu, Bv1_021200_scux, Bv1_021270_jkax, Bv1_021341z276, Bv1_021430_wsdy, Bv1_021480_jwcm, Bv1_021681z284, Bv1_021691z285, Bv1_021700_oqoh, Bv1_021710_dhqz, Bv1_021801z290, Bv1_021900_dsdq, Bv1_022100_mfhs, Bv1_022170_nqfi, Bv1_022180_idkw,
Bv1_022240_qhaw, Bv1_022311z304, Bv1_022370_nqrd, Bv1_022430_pswc, Bv1_022480_dypr, Bv1_022560_cmss, Bv1_022570_hieu, Bv1_022690_ctax, Bv1_022691z313, Bv1_022780_kfqc, Bv1_022820_scnz, Bv1_022830_htiw, Bv1_022881z318, Bv1_023150_ijty, Bv1_023180_cadj, Bv1_023210_chuj, Bv2_023680_fnft, Bv2_023730_qswd, Bv2_023870_zuis, Bv2_024440_eetw, Bv2_024680_honi, Bv2_024730_yefo, Bv2_024940_dkrj, Bv2_025041z329, Bv2_025050_psno,
Bv2_025120_nfyw, Bv2_025200_jiaj, Bv2_025480_npea, Bv2_025520_scpc, Bv2_025570_aetz, Bv2_025680_cagi, Bv2_025700_exow, Bv2_025710_odqo, Bv2_025821z331, Bv2_025830_fmps, Bv2_026040_ohsc, Bv2_026330_zeex, Bv2_026360_thut, Bv2_026650_ytet, Bv2_026730_wmqf, Bv2_026810_hfxx, Bv2_026820_qkgn, Bv2_026840_jycs, Bv2_026970_sinx, Bv2_027020_qtpw, Bv2_027190_nsgm, Bv2_027230_ayfk, Bv2_027260_didh, Bv2_027320_huue, Bv2_027340_gixg,
Bv2_027540_nmrq, Bv2_027660_ihfg, Bv2_027920_gfoe, Bv2_028270_dkfz, Bv2_028320_mmxh, Bv2_028350_oryw, Bv2_028420_zpap, Bv2_028510_dhdw, Bv2_028520_soro, Bv2_028750_afzf, Bv2_028840_tadm, Bv2_028910_aiua, Bv2_028930_imgt, Bv2_029060_xcko, Bv2_029070_agiz, Bv2_029230_tpcj, Bv2_029510_wyyf, Bv2_029630_jppj, Bv2_029830_czex, Bv2_030000_exar, Bv2_030160_xhzq, Bv2_030300_oodp, Bv2_030380_zzga, Bv2_030450_ocqz, Bv2_030460_sfsu,
Bv2_030740_aoqi, Bv2_030820_uzuf, Bv2_031050_ksmi, Bv2_031280_uige, Bv2_031550_ksqi, Bv2_031830_jdrx, Bv2_031950_nskc, Bv2_031960_oaoz, Bv2_032030_etga, Bv2_032910_fdft, Bv2_032990_jeyh, Bv2_033080_fiyf, Bv2_033310_dpjf, Bv2_033350_cyas, Bv2_033490_atjx, Bv2_033570_wico, Bv2_033580_wqjg, Bv2_033840_upfd, Bv2_033870_jcwe, Bv2_033890_fypc, Bv2_033920_ymqp, Bv2_033990_qtwy, Bv2_034110_ggus, Bv2_034160_okjj, Bv2_034250_icdi,
Bv2_034490_udsn, Bv2_034650_iitw, Bv2_034740_sxun, Bv2_034881z378, Bv2_034940_fkdk, Bv2_035000_grct, Bv2_035040_dhea, Bv2_035041z382, Bv2_035180_exdm, Bv2_035230_tzps, Bv2_035240_puqs, Bv2_035250_xtct, Bv2_035260_jcuq, Bv2_035461z385, Bv2_035461z386, Bv2_035521z388, Bv2_035530_xpxj, Bv2_035610_erwx, Bv2_035611z390, Bv2_035650_mwez, Bv2_035690_efqh, Bv2_035760_peaj, Bv2_035771z391, Bv2_035810_fdtk, Bv2_035860_wrdm,
Bv2_036071z394, Bv2_036120_ipjc, Bv2_036170_xyat, Bv2_036230_wjts, Bv2_036251z399, Bv2_036310_cije, Bv2_036530_usau, Bv2_036551z402, Bv2_036560_hgny, Bv2_036580_wgxe, Bv2_036600_yewe, Bv2_036620_qory, Bv2_036740_hhax, Bv2_036751z408, Bv2_036780_ywyi, Bv2_036840_iyzq, Bv2_036860_jkus, Bv2_036861z415, Bv2_036910_pgri, Bv2_036991z425, Bv2_037080_ecai, Bv2_037081z427, Bv2_037090_kkwp, Bv2_037310_qqwg, Bv2_037421z434,
Bv2_037430_ypnh, Bv2_037491z443, Bv2_037511z445, Bv2_037660_inmm, Bv2_037750_dxkc, Bv2_037770_ueke, Bv2_037791z455, Bv2_037931z463, Bv2_037940_gdfe, Bv2_037980_csxr, Bv2_038030_ryrn, Bv2_038131z471, Bv2_038170_irhh, Bv2_038181z473, Bv2_038200_ezcp, Bv2_038240_kdso, Bv2_038311z487, Bv2_038371z489, Bv2_038381z491, Bv2_038551z492, Bv2_039010_kiat, Bv2_039100_tqks, Bv2_039110_mrmn, Bv2_039130_tcwh, Bv2_039171z504,
Bv2_039211z507, Bv2_039271z511, Bv2_039280_ftit, Bv2_039400_pzzu, Bv2_039410_kezg, Bv2_039430_iwtn, Bv2_039450_snjz, Bv2_039470_qipj, Bv2_039531z523, Bv2_039551z524, Bv2_039590_osmp, Bv2_039650_rteq, Bv2_039780_mqmw, Bv2_039811z538, Bv2_039820_mngo, Bv2_040040_pgrz, Bv2_040111z547, Bv2_040210_pest, Bv2_040371z551, Bv2_040410_gghn, Bv2_040450_ogdm, Bv2_040460_yhms, Bv2_040470_cnsk, Bv2_040560_zkos, Bv2_040730_krzq,
Bv2_040800_mjyu, Bv2_040850_krxd, Bv2_040871z562, Bv2_040881z564, Bv2_040990_khce, Bv2_041090_mzen, Bv2_041190_taqt, Bv2_041250_wois, Bv2_041260_jirc, Bv2_041420_uzpa, Bv2_041430_ujgf, Bv2_041600_hwqq, Bv2_041650_xtnr, Bv2_041781z580, Bv2_041850_qzoe, Bv2_041930_qfdi, Bv2_042070_hjwr, Bv2_042130_yxqm, Bv2_042300_rngj, Bv2_042510_dwuo, Bv2_042820_dqgh, Bv2_043050_jnyk, Bv2_043120_nnsx, Bv2_043200_faek, Bv2_043310_ppkn,
Bv2_043340_stpe, Bv2_043400_msgr, Bv2_043540_qjjd, Bv2_043610_fsxe, Bv2_043640_dftx, Bv2_043680_qfjt, Bv2_043770_cjqh, Bv2_044120_xzke, Bv2_044251z594, Bv2_044520_mgez, Bv2_044570_msij, Bv2_044800_pzsi, Bv2_044810_uynu, Bv2_044930_mcyf, Bv2_045170_uqsg, Bv2_045200_qksd, Bv2_045270_gssm, Bv2_045600_mwhi, Bv2_045670_wgfx, Bv2_045810_dazw, Bv2_045870_zrjz, Bv2_045900_tfmt, Bv2_046060_fair, Bv2_046110_zzhu, Bv2_046140_kmmx,
Bv2_046170_pajf, Bv2_046201z618, Bv2_046271z625, Bv2_046271z626, Bv2_046430_jsym, Bv2_046471z632, Bv2_046781z642, Bv2_046821z645, Bv2_046971z648, Bv2_047041z657, Bv2_047320_fqhz, Bv2_047350_resw, Bv2_047360_scgp, Bv2_047440_smfy, Bv2_047470_qmgy, Bv2_047500_waqr, Bv2_047580_ecsz, Bv2_047660_oetn, Bv2_047670_nidt, Bv2_047880_zpwj, Bv3_047940_cwod, Bv3_048050_woko, Bv3_048270_cjgk, Bv3_048280_whng, Bv3_048350_wnhe,
Bv3_048450_nefc, Bv3_048630_gpch, Bv3_048640_keji, Bv3_048690_zurc, Bv3_048750_mzmn, Bv3_048800_ozom, Bv3_048890_kccx, Bv3_048900_hjga, Bv3_048970_ynxo, Bv3_049000_eejt, Bv3_049310_eccy, Bv3_049440_necq, Bv3_049460_qwht, Bv3_049640_qmfi, Bv3_049740_wyjk, Bv3_049770_iiws, Bv3_049790_fhjs, Bv3_049800_hoee, Bv3_049830_nuup, Bv3_049900_mmtj, Bv3_049930_fnoe, Bv3_050140_hcdt, Bv3_050290_cugi, Bv3_050400_dcck, Bv3_050410_owet,
Bv3_050610_fnhq, Bv3_050620_tmgo, Bv3_050710_jzzu, Bv3_051010_swoz, Bv3_051040_xmfe, Bv3_051210_euiy, Bv3_051250_ujqt, Bv3_051490_hzom, Bv3_051670_coxe, Bv3_051870_pyfe, Bv3_052250_odok, Bv3_052570_chkw, Bv3_052580_wurf, Bv3_052660_djiu, Bv3_052830_zdiu, Bv3_052960_posi, Bv3_053040_ipzk, Bv3_053130_uqxc, Bv3_053400_jttk, Bv3_053440_jdfa, Bv3_053490_ipgs, Bv3_053510_gqje, Bv3_053530_ocrf, Bv3_053560_yhdc, Bv3_053680_rson,
Bv3_054350_kdip, Bv3_054500_giht, Bv3_054760_egom, Bv3_054890_agnz, Bv3_054900_nows, Bv3_055100_fxjn, Bv3_055150_mtgj, Bv3_055270_hcaq, Bv3_055280_zifz, Bv3_055300_jwoy, Bv3_055341z700, Bv3_055360_iekt, Bv3_055390_dunc, Bv3_055460_rhfh, Bv3_055521z704, Bv3_055590_wkkm, Bv3_055710_cyxu, Bv3_055800_agma, Bv3_055920_xsqm, Bv3_055930_njkp, Bv3_056160_ades, Bv3_056311z710, Bv3_056450_iixp, Bv3_056580_tqet, Bv3_056641z717,
Bv3_056661z719, Bv3_056770_wmxr, Bv3_056780_teus, Bv3_056910_oacn, Bv3_056990_ytgu, Bv3_057020_mahi, Bv3_057060_jwdn, Bv3_057090_jpgy, Bv3_057100_adgm, Bv3_057520_qpuq, Bv3_057790_gimr, Bv3_057811z733, Bv3_057840_udtk, Bv3_057930_aseo, Bv3_058001z738, Bv3_058010_gshr, Bv3_058140_sryw, Bv3_058270_ohwm, Bv3_058470_udfs, Bv3_058520_qcpu, Bv3_058810_ycxy, Bv3_058840_uoxq, Bv3_058890_inpc, Bv3_059120_jmxz, Bv3_059310_hwrn,
Bv3_059381z757, Bv3_059391z758, Bv3_059530_spsy, Bv3_059640_qduu, Bv3_059700_dtto, Bv3_059930_rpsg, Bv3_060130_nzqp, Bv3_060190_wrkx, Bv3_060521z779, Bv3_060530_idqx, Bv3_060650_iwdw, Bv3_060720_dkyr, Bv3_060780_dpcs, Bv3_060840_gszt, Bv3_061020_uqxg, Bv3_061160_amou, Bv3_061250_sjdx, Bv3_061310_pcyo, Bv3_061570_mqjt, Bv3_061580_fxmt, Bv3_061600_hpkt, Bv3_061671z791, Bv3_061710_eiwy, Bv3_061810_mtco, Bv3_061820_qofy,
Bv3_061960_nssa, Bv3_062040_fxpk, Bv3_062221z798, Bv3_062230_cnqt, Bv3_062351z799, Bv3_062410_itge, Bv3_062840_tojm, Bv3_063060_njny, Bv3_063190_kxog, Bv3_063210_gyjq, Bv3_063350_hhcj, Bv3_063470_oydq, Bv3_063560_grmp, Bv3_063710_fequ, Bv3_064120_iiqg, Bv3_064330_gria, Bv3_064450_hwur, Bv3_064940_yqmy, Bv3_065240_ixjq, Bv3_065500_omra, Bv3_065510_eeis, Bv3_065610_ujad, Bv3_065640_awaw, Bv3_065790_nxca, Bv3_065840_uspi,
Bv3_065980_aghz, Bv3_066021z814, Bv3_066051z815, Bv3_066250_pjst, Bv3_066320_qypy, Bv3_066520_prwt, Bv3_066720_afuc, Bv3_066750_ziig, Bv3_066860_jkfp, Bv3_067061z826, Bv3_067080_znum, Bv3_067150_nzaq, Bv3_067210_tmdw, Bv3_067260_zyey, Bv3_067330_geyj, Bv3_067370_qota, Bv3_067440_yxca, Bv3_067740_yxfk, Bv3_068171z852, Bv3_068201z853, Bv3_068251z855, Bv3_068290_fqpc, Bv3_068400_ehmp, Bv3_068430_nkex, Bv3_068480_xqjo,
Bv3_068511z860, Bv3_068650_fgmk, Bv3_068660_whgr, Bv3_068750_ydou, Bv3_068860_jjru, Bv3_068870_autp, Bv3_068971z868, Bv3_068980_qhrm, Bv3_069060_ftzr, Bv3_069081z874, Bv3_069290_wehr, Bv3_069310_nsny, Bv3_069331z885, Bv3_069340_itxk, Bv3_069390_jmos, Bv3_069460_pdgi, Bv3_069580_afim, Bv3_069640_mjfi, Bv3_069790_ofec, Bv3_069800_swip, Bv3_069850_woai, Bv3_069880_ohrk, Bv3_069921z902, Bv3_069980_rwgm, Bv3_070031z907,
Bv3_070111z914, Bv3_070330_maiw, Bv3_070421z921, Bv3_070491z927, Bv3_070650_qjhn, Bv3_070660_nnxz, Bv3_070730_tgfw, Bv4_070850_ydmi, Bv4_070910_qwod, Bv4_070950_jkpx, Bv4_070960_ziqp, Bv4_071160_zaau, Bv4_071320_gjjc, Bv4_071410_jrds, Bv4_071490_ewph, Bv4_071670_rpwd, Bv4_071740_akzz, Bv4_072260_cjxc, Bv4_072270_ioit, Bv4_072570_kaxr, Bv4_072680_wdri, Bv4_072830_guzr, Bv4_073151z942, Bv4_073450_qmna, Bv4_073550_dxeu,
Bv4_073580_ouff, Bv4_073621z945, Bv4_073780_mxoe, Bv4_073990_ompo, Bv4_074080_qjaa, Bv4_074260_cpup, Bv4_074370_ygxg, Bv4_074380_qiij, Bv4_074490_kttr, Bv4_074580_axws, Bv4_074740_miaa, Bv4_074910_uyxg, Bv4_074960_ptar, Bv4_075330_rjxt, Bv4_075810_tohr, Bv4_075910_qnxk, Bv4_076100_jmef, Bv4_076130_kert, Bv4_076140_yafk, Bv4_076270_chzp, Bv4_076281z949, Bv4_076290_hmfk, Bv4_076480_tnwx, Bv4_076610_kcys, Bv4_076700_edqg,
Bv4_076751z952, Bv4_076950_qikh, Bv4_077110_ricr, Bv4_077120_grco, Bv4_077150_kugr, Bv4_077731z959, Bv4_077940_kwgs, Bv4_077970_qxuj, Bv4_078000_xygk, Bv4_078140_jkzt, Bv4_078270_wzco, Bv4_078290_pxxw, Bv4_078360_ftyu, Bv4_078380_khtg, Bv4_078530_skuh, Bv4_078900_jonn, Bv4_079160_yqmj, Bv4_079240_zfig, Bv4_079410_tjnk, Bv4_079590_feeu, Bv4_079760_nwxa, Bv4_079950_wsqm, Bv4_079970_odui, Bv4_080080_eydc, Bv4_080120_krou,
Bv4_080320_pjye, Bv4_080331z964, Bv4_080370_xgsm, Bv4_080430_kpwm, Bv4_080451z966, Bv4_080560_eogg, Bv4_080760_ypen, Bv4_080850_jcsy, Bv4_080950_mxfp, Bv4_081010_ayhy, Bv4_081260_rgmh, Bv4_081290_kero, Bv4_081830_goqc, Bv4_081861z981, Bv4_081940_ocyp, Bv4_081950_zzuf, Bv4_081971z982, Bv4_082030_iqsk, Bv4_082161z984, Bv4_082360_zzxz, Bv4_082900_annc, Bv4_082940_nkeq, Bv4_083000_yect, Bv4_083070_mpza, Bv4_083200_zosu,
Bv4_083300_kmxo, Bv4_083310_gjan, Bv4_083590_hcun, Bv4_083670_hjqh, Bv4_083680_ofsh, Bv4_083850_peoe, Bv4_083870_ajdh, Bv4_084070_iajy, Bv4_084101z1015, Bv4_084220_whou, Bv4_084230_zzyy, Bv4_084260_sfdz, Bv4_084320_rqfi, Bv4_084461z1027, Bv4_084461z1029, Bv4_084550_swud, Bv4_084560_mykm, Bv4_084590_khcr, Bv4_084751z1040, Bv4_084771z1041, Bv4_084830_mpeg, Bv4_084900_trri, Bv4_084920_czsm, Bv4_085100_icqj, Bv4_085190_omnk,
Bv4_085201z1051, Bv4_085300_djco, Bv4_085320_mnkx, Bv4_085350_nfsz, Bv4_085540_zhwr, Bv4_085590_meyh, Bv4_085650_copm, Bv4_085651z1062, Bv4_085651z1063, Bv4_085651z1064, Bv4_085720_dapf, Bv4_085770_injk, Bv4_085960_kxrm, Bv4_086040_soto, Bv4_086190_uwnr, Bv4_086200_kxhp, Bv4_086230_okdj, Bv4_086390_zsmn, Bv4_086410_dhew, Bv4_086420_hqgp, Bv4_086540_udpe, Bv4_086550_hiqq, Bv4_086551z1085, Bv4_086630_jtif, Bv4_086760_aukk,
Bv4_086770_qkik, Bv4_086881z1096, Bv4_086881z1098, Bv4_086900_rigp, Bv4_086921z1108, Bv4_087271z1112, Bv4_087280_ccpa, Bv4_087310_exit, Bv4_087391z1114, Bv4_087601z1120, Bv4_087661z1121, Bv4_087730_sxnd, Bv4_088180_xput, Bv4_088430_puqh, Bv4_088670_fasm, Bv4_088700_xnho, Bv4_088830_dyxu, Bv4_088831z1130, Bv4_089030_msgy, Bv4_089210_oypz, Bv4_089270_tdfs, Bv4_089310_kcsr, Bv4_089370_djjd, Bv4_089371z1132, Bv4_089420_mdiu,
Bv4_089431z1133, Bv4_089760_jesx, Bv4_089920_nqrt, Bv4_089980_taio, Bv4_090020_kuon, Bv4_090090_ixte, Bv4_090240_agmz, Bv4_090340_qswx, Bv4_090420_sqsp, Bv4_090500_dskx, Bv4_090650_fwuh, Bv4_090750_qooo, Bv4_090900_awhf, Bv4_090970_cddt, Bv4_091130_ekaa, Bv4_091180_ntuh, Bv4_091290_adhs, Bv4_091421z1142, Bv4_091510_pwwf, Bv4_091630_zyoo, Bv4_091880_qpdc, Bv4_091890_tcer, Bv4_091920_wong, Bv4_091941z1153, Bv4_092370_cxsc,
Bv4_092450_irht, Bv4_092630_udno, Bv4_092660_tfss, Bv4_092680_ypji, Bv4_092700_rtgi, Bv4_092730_zotp, Bv4_092790_ygqi, Bv4_092800_qyxm, Bv4_092890_ywzc, Bv4_092950_iqjt, Bv4_093001z1169, Bv4_093360_hmky, Bv4_093380_nuwu, Bv4_093450_psuk, Bv4_093520_ujgn, Bv4_093530_tuje, Bv4_093580_cxww, Bv4_093600_hgzp, Bv4_093721z1183, Bv4_093810_hqth, Bv4_093861z1187, Bv4_094130_cquj, Bv4_094251z1205, Bv4_094261z1208, Bv4_094261z1209,
Bv4_094271z1210, Bv4_094280_tswq, Bv4_094331z1213, Bv4_094380_qpmc, Bv4_094571z1220, Bv4_094581z1221, Bv4_094600_fkfs, Bv4_094640_yxsu, Bv4_094650_ecuo, Bv4_095000_mxjo, Bv4_095070_rmpj, Bv4_095080_xigo, Bv4_095090_knhe, Bv4_095200_pjet, Bv4_095310_mzch, Bv4_095380_hxxa, Bv4_095381z1244, Bv4_095440_jsga, Bv4_095651z1248, Bv4_095810_ippo, Bv4_095820_tdqs, Bv4_095880_ctsq, Bv4_095891z1253, Bv4_095970_gqwc, Bv4_096030_jjfa,
Bv4_096051z1260, Bv4_096140_udka, Bv4_096141z1264, Bv4_096160_rkac, Bv4_096231z1270, Bv4_096241z1271, Bv4_096320_jesc, Bv4_096321z1273, Bv4_096440_zcra, Bv4_096470_fiks, Bv4_096510_zyeg, Bv4_096520_xqpd, Bv4_096560_kjcr, Bv4_096671z1286, Bv4_096710_fuah, Bv4_096740_puhw, Bv4_096780_know, Bv4_096890_zatc, Bv4_096910_zefd, Bv4_097040_nfsr, Bv4_097080_gyhg, Bv4_097350_okyu, Bv4_097430_uchh, Bv4_097521z1306, Bv4_097630_twaa,
Bv5_097730_kkkw, Bv5_097750_dyzh, Bv5_097790_hgmw, Bv5_097860_djks, Bv5_097990_fpfn, Bv5_098080_yrdd, Bv5_098180_tkcu, Bv5_098290_oqkf, Bv5_098300_cwdh, Bv5_098490_qoet, Bv5_098510_dpcc, Bv5_098590_pxum, Bv5_098600_hcgi, Bv5_098790_xazq, Bv5_098810_ohxq, Bv5_098890_tqes, Bv5_098950_yfjs, Bv5_099110_xgpo, Bv5_099180_rfiu, Bv5_099400_ijae, Bv5_099570_iios, Bv5_099660_gots, Bv5_099720_kaxi, Bv5_099770_qkow, Bv5_099880_fzpw,
Bv5_100000_syzz, Bv5_100100_iqsq, Bv5_100180_nyqp, Bv5_100280_dsaz, Bv5_100480_xcnx, Bv5_100560_ajpa, Bv5_100680_njto, Bv5_100730_mjor, Bv5_100740_hrph, Bv5_100860_dcci, Bv5_100900_rehy, Bv5_100930_ycpu, Bv5_101010_ourf, Bv5_101061z1322, Bv5_101240_qxkn, Bv5_101421z1326, Bv5_101460_wkzn, Bv5_101710_pkaz, Bv5_101760_qhzw, Bv5_102000_ztyn, Bv5_102081z1331, Bv5_102240_dhjp, Bv5_102260_chwm, Bv5_102321z1335, Bv5_102600_qkex,
Bv5_102610_zdhc, Bv5_103030_anmg, Bv5_103170_nahq, Bv5_103430_ypqf, Bv5_103520_yqrt, Bv5_103880_omwj, Bv5_104040_tgqx, Bv5_104061z1346, Bv5_104321z1348, Bv5_104380_pmuh, Bv5_104510_raea, Bv5_104630_cgdt, Bv5_104690_mrao, Bv5_104850_rzru, Bv5_104911z1357, Bv5_104940_zody, Bv5_105220_qoay, Bv5_105330_xnyx, Bv5_105530_moyp, Bv5_105671z1364, Bv5_105810_pzez, Bv5_105920_onwd, Bv5_105940_odef, Bv5_106091z1369, Bv5_106330_ztfo,
Bv5_106400_okjw, Bv5_106460_xcfq, Bv5_106490_fawt, Bv5_106530_jmpi, Bv5_106540_xesd, Bv5_106611z1372, Bv5_106960_idnx, Bv5_107170_psah, Bv5_107461z1393, Bv5_107491z1396, Bv5_107550_mfas, Bv5_107610_zwhi, Bv5_107661z1399, Bv5_107680_opkg, Bv5_107960_gjac, Bv5_108011z1410, Bv5_108240_eqtc, Bv5_108300_kmpu, Bv5_108320_uwng, Bv5_108330_nomq, Bv5_108331z1414, Bv5_108440_uksx, Bv5_108691z1423, Bv5_108761z1425, Bv5_108810_gpmp,
Bv5_108850_zwnq, Bv5_109070_pmes, Bv5_109100_jisg, Bv5_109310_qxyj, Bv5_109330_prus, Bv5_109400_gjgi, Bv5_109480_rspd, Bv5_109650_pfzr, Bv5_109681z1447, Bv5_109720_qpta, Bv5_109760_ehni, Bv5_109770_jcfd, Bv5_109791z1451, Bv5_109810_yqog, Bv5_109830_ssrr, Bv5_109840_tuqj, Bv5_109911z1458, Bv5_109920_wtzp, Bv5_109960_mimr, Bv5_109970_wohc, Bv5_110011z1462, Bv5_110011z1463, Bv5_110060_trty, Bv5_110091z1466, Bv5_110130_fafj,
Bv5_110161z1472, Bv5_110191z1476, Bv5_110221z1477, Bv5_110231z1478, Bv5_110290_sygo, Bv5_110390_amzh, Bv5_110450_xnue, Bv5_110531z1490, Bv5_110550_nddo, Bv5_110620_yqwe, Bv5_110811z1496, Bv5_110831z1497, Bv5_110881z1498, Bv5_110890_sxxm, Bv5_110921z1501, Bv5_110971z1504, Bv5_111001z1505, Bv5_111050_rirt, Bv5_111210_pjep, Bv5_111250_rrji, Bv5_111290_fcct, Bv5_111340_grxo, Bv5_111350_gqhy, Bv5_111441z1529, Bv5_111541z1534,
Bv5_111580_tfdo, Bv5_111630_mdef, Bv5_111810_yjhf, Bv5_111890_duxs, Bv5_111970_uggh, Bv5_111991z1551, Bv5_112080_sdus, Bv5_112140_ssiw, Bv5_112150_xxfh, Bv5_112200_huhc, Bv5_112241z1560, Bv5_112350_sxak, Bv5_112371z1565, Bv5_112390_dmpm, Bv5_112440_mqrm, Bv5_112520_xcpd, Bv5_112530_odzt, Bv5_112550_upqh, Bv5_112631z1579, Bv5_112650_hjns, Bv5_112670_kztr, Bv5_112741z1588, Bv5_112860_jxux, Bv5_112970_tddz, Bv5_113101z1602,
Bv5_113120_cwcj, Bv5_113130_dmhc, Bv5_113150_sqyy, Bv5_113161z1604, Bv5_113220_ztne, Bv5_113230_gneu, Bv5_113340_jfso, Bv5_113511z1610, Bv5_113531z1611, Bv5_113610_cktf, Bv5_113681z1613, Bv5_113710_gmoa, Bv5_113740_hnrq, Bv5_113750_cpri, Bv5_113760_qpto, Bv5_113840_dnep, Bv5_114041z1615, Bv5_114381z1624, Bv5_114440_gfep, Bv5_114630_ksrw, Bv5_114811z1627, Bv5_115240_gmne, Bv5_115370_ddwy, Bv5_115400_cihq, Bv5_115460_irxd,
Bv5_115510_maqe, Bv5_115720_cxkf, Bv5_115751z1638, Bv5_115770_fjse, Bv5_116010_ecar, Bv5_116040_ksnk, Bv5_116050_patw, Bv5_116080_prza, Bv5_116100_sjxf, Bv5_116110_gaak, Bv5_116140_oroo, Bv5_116250_aodi, Bv5_116320_fnoc, Bv5_116400_jcwu, Bv5_116440_fwsd, Bv5_116480_apqn, Bv5_116550_ehtu, Bv5_116670_fktp, Bv5_116780_ymkc, Bv5_116800_tssy, Bv5_116810_xrxs, Bv5_116830_crhk, Bv5_116880_kyki, Bv5_116950_cydj, Bv5_116970_xzhx,
Bv5_117130_ruyj, Bv5_117370_zcej, Bv5_117530_sxmu, Bv5_117700_rmhe, Bv5_117830_dwxi, Bv5_117880_fmfe, Bv5_117890_jsjq, Bv5_118020_mmfg, Bv5_118080_nhgi, Bv5_118300_nykq, Bv5_118310_wyqi, Bv5_118330_uesh, Bv5_118620_fwxi, Bv5_118660_drgo, Bv5_118661z1654, Bv5_118830_pzfc, Bv5_119030_dipt, Bv5_119070_mtnz, Bv5_119221z1656, Bv5_119440_etcj, Bv5_119630_ztay, Bv5_119790_pora, Bv5_119830_kmyx, Bv5_120090_hdky, Bv5_120100_juyq,
Bv5_120131z1663, Bv5_120340_ugnh, Bv5_120480_xdko, Bv5_120650_ntqp, Bv5_120700_icio, Bv5_120880_hsrw, Bv5_121130_rdtk, Bv5_121140_kicm, Bv5_121200_afwf, Bv5_121280_hnkw, Bv5_121390_pmxa, Bv5_121490_pmhg, Bv5_121870_qome, Bv5_121920_nhej, Bv5_121930_sium, Bv5_122100_ygdi, Bv5_122340_gsnu, Bv5_122410_owkd, Bv5_122570_rchn, Bv5_122670_ojhr, Bv5_123010_fnfe, Bv5_123050_hxqd, Bv5_123180_zish, Bv5_123351z1671, Bv5_123430_wpmk,
Bv5_123640_dwcm, Bv5_123660_gtjs, Bv5_123860_xeht, Bv5_123941z1683, Bv5_123951z1684, Bv5_123970_qfpc, Bv5_124010_njom, Bv5_124040_uoqy, Bv5_124090_eozh, Bv5_124140_pfqh, Bv5_124141z1695, Bv5_124170_uuki, Bv5_124221z1699, Bv5_124260_imee, Bv5_124320_wotq, Bv5_124380_uxsy, Bv5_124401z1702, Bv5_124471z1710, Bv5_124690_rwez, Bv5_124840_icpz, Bv5_125030_qdzn, Bv5_125080_icuw, Bv5_125251z1734, Bv5_125251z1735, Bv5_125260_ejxd,
Bv5_125271z1739, Bv5_125291z1740, Bv5_125380_ctxq, Bv5_125411z1742, Bv5_125550_idwy, Bv5_125551z1747, Bv5_125580_wqfg, Bv5_125610_jtzz, Bv5_125640_rrpy, Bv5_125720_gtoi, Bv5_125750_eywx, Bv5_125760_hfgs, Bv5_125800_pquk, Bv5_125810_qkha, Bv5_125820_qdgs, Bv5_126030_saqg, Bv5_126091z1755, Bv5_126131z1756, Bv5_126160_eitk, Bv5_126171z1758, Bv5_126250_caza, Bv5_126390_ujnx, Bv5_126391z1770, Bv5_126431z1774, Bv5_126460_fsuf,
Bv5_126540_resx, Bv5_126651z1779, Bv5_126710_cmgk, Bv5_126820_nwhj, Bv5_126901z1784, Bv5_126921z1785, Bv5_126970_ryox, Bv5_127030_kgxq, Bv5_127050_zkxd, Bv5_127070_crpg, Bv5_127100_setf, Bv6_127310_ukmr, Bv6_127370_cwir, Bv6_127800_chpr, Bv6_128090_emwq, Bv6_128360_mydi, Bv6_128630_rztj, Bv6_128720_sqes, Bv6_128760_zddo, Bv6_128790_ynfu, Bv6_128810_fjft, Bv6_129030_incy, Bv6_129200_yfoh, Bv6_129231z1801, Bv6_129300_cywc,
Bv6_129430_jcsf, Bv6_129450_qwsu, Bv6_129460_kfnd, Bv6_130010_jyck, Bv6_130090_uktx, Bv6_130371z1802, Bv6_130470_xdgk, Bv6_130560_fdjm, Bv6_130630_prrx, Bv6_130640_ssnu, Bv6_130740_eapp, Bv6_130810_nscm, Bv6_130860_nard, Bv6_130880_ftcw, Bv6_130890_tuxt, Bv6_131310_dwhx, Bv6_131370_hjwf, Bv6_131490_hxfj, Bv6_131530_fued, Bv6_131650_jxaz, Bv6_131791z1807, Bv6_131840_diff, Bv6_132040_dgmq, Bv6_132220_kras, Bv6_132450_mzio,
Bv6_132570_ftxw, Bv6_133100_temk, Bv6_133230_owii, Bv6_133640_imjo, Bv6_133691z1812, Bv6_133710_eszy, Bv6_134080_qgyi, Bv6_134100_jktd, Bv6_134270_jqyh, Bv6_134310_nhdz, Bv6_134400_sggj, Bv6_134470_cntf, Bv6_134681z1818, Bv6_134760_xqcn, Bv6_134770_pkma, Bv6_134860_fctz, Bv6_134930_xymp, Bv6_134970_tqkf, Bv6_135310_qnok, Bv6_135510_gpuw, Bv6_135760_diwe, Bv6_136070_jajm, Bv6_136110_trko, Bv6_136160_hkhg, Bv6_136170_gphr,
Bv6_136320_cinr, Bv6_136450_zgik, Bv6_136470_opuc, Bv6_136491z1826, Bv6_136501z1827, Bv6_136540_wszu, Bv6_136690_fscn, Bv6_136890_dsgd, Bv6_136900_phwz, Bv6_137080_rhus, Bv6_137110_iisk, Bv6_137210_joyw, Bv6_137360_oxse, Bv6_137720_kdtz, Bv6_137910_fhjj, Bv6_137981z1845, Bv6_138090_jcer, Bv6_138100_tdyc, Bv6_138290_rium, Bv6_138490_dknq, Bv6_138760_iszy, Bv6_138770_wjdy, Bv6_138820_zrmw, Bv6_138840_zahh, Bv6_138920_hmye,
Bv6_138980_ctxx, Bv6_139251z1865, Bv6_139280_ymtp, Bv6_139300_nkrh, Bv6_139331z1867, Bv6_139340_xksu, Bv6_139620_ihgx, Bv6_139670_rsko, Bv6_139720_hfgn, Bv6_139761z1882, Bv6_139820_sgma, Bv6_139861z1887, Bv6_139880_uaap, Bv6_139901z1888, Bv6_140230_dohc, Bv6_140291z1899, Bv6_140361z1900, Bv6_140370_wrkz, Bv6_140720_hdtz, Bv6_140810_tmys, Bv6_140870_xzan, Bv6_141030_tyck, Bv6_141110_ycim, Bv6_141170_gsqp, Bv6_141181z1917,
Bv6_141181z1918, Bv6_141200_eyza, Bv6_141300_xgok, Bv6_141391z1926, Bv6_141420_mgje, Bv6_141601z1935, Bv6_141920_ttsr, Bv6_142001z1948, Bv6_142010_npsj, Bv6_142100_fpeh, Bv6_142150_xafo, Bv6_142321z1962, Bv6_142371z1966, Bv6_142371z1968, Bv6_142491z1974, Bv6_142511z1976, Bv6_142530_kkft, Bv6_142590_qptd, Bv6_142620_qrgc, Bv6_142870_codi, Bv6_142881z1986, Bv6_142891z1987, Bv6_142891z1988, Bv6_142970_whmk, Bv6_143050_pjfi,
Bv6_143060_qimf, Bv6_143061z1995, Bv6_143120_ztqc, Bv6_143210_wiht, Bv6_143250_ckdy, Bv6_143251z2005, Bv6_143260_qgzy, Bv6_143310_rcmf, Bv6_143321z2007, Bv6_143361z2009, Bv6_143460_onff, Bv6_143500_xcmy, Bv6_143600_eaxn, Bv6_143630_eesw, Bv6_143730_mggd, Bv6_143770_yjho, Bv6_143950_dfam, Bv6_143991z2035, Bv6_144030_pzhx, Bv6_144040_hepf, Bv6_144050_yjud, Bv6_144150_cepx, Bv6_144200_ujdk, Bv6_144211z2047, Bv6_144300_miye,
Bv6_144340_uies, Bv6_144351z2059, Bv6_144510_fuip, Bv6_144520_ezuw, Bv6_144600_nkze, Bv6_144671z2071, Bv6_144780_xrir, Bv6_144840_iygw, Bv6_144880_igry, Bv6_144930_oqgf, Bv6_145031z2081, Bv6_145070_sytw, Bv6_145091z2084, Bv6_145101z2085, Bv6_145110_fnhu, Bv6_145121z2086, Bv6_145130_opxd, Bv6_145211z2088, Bv6_145231z2091, Bv6_145330_djza, Bv6_145380_gosp, Bv6_145390_rsej, Bv6_145650_xwqy, Bv6_145661z2105, Bv6_145681z2106,
Bv6_145691z2108, Bv6_145830_dpne, Bv6_145870_znnx, Bv6_145950_oido, Bv6_146011z2124, Bv6_146020_txpk, Bv6_146140_sqpm, Bv6_146221z2130, Bv6_146420_arsa, Bv6_146510_ossn, Bv6_146570_igps, Bv6_146831z2140, Bv6_147190_zeke, Bv6_147200_zsjw, Bv6_147220_soga, Bv6_147240_jnfj, Bv6_147420_rrnh, Bv6_147461z2156, Bv6_147560_ztmg, Bv6_147610_hxmy, Bv6_147650_tjuc, Bv6_147820_ycaj, Bv6_147830_zjgn, Bv6_148160_jeqr, Bv6_148170_hipx,
Bv6_148190_yuog, Bv6_148250_nrjq, Bv6_148310_mrqn, Bv6_148350_emxr, Bv6_148370_tkww, Bv6_148450_khgm, Bv6_148470_jhim, Bv6_148770_zssz, Bv6_148841z2176, Bv6_148880_tkgf, Bv6_148960_jdjm, Bv6_148990_wzwr, Bv6_149291z2178, Bv6_149501z2180, Bv6_149511z2181, Bv6_149810_hkhk, Bv6_149910_mfat, Bv6_150050_izro, Bv6_150320_csdd, Bv6_150410_uygz, Bv6_150450_zeyz, Bv6_150500_jfqg, Bv6_150540_fhmj, Bv6_150960_turt, Bv6_150971z2190,
Bv6_151351z2194, Bv6_151740_frza, Bv6_151750_hjtq, Bv6_151790_epnc, Bv6_151960_yixz, Bv6_152070_mynd, Bv6_152080_qhfm, Bv6_152120_krzg, Bv6_152130_txsi, Bv6_152190_tjqs, Bv6_152240_fztr, Bv6_152250_jpeo, Bv6_152410_cyoe, Bv6_152520_msnf, Bv6_152550_ityt, Bv6_152761z2198, Bv6_152830_uyyh, Bv6_152880_hnpq, Bv6_152950_ntyt, Bv6_153170_mqhd, Bv6_153260_nnfj, Bv6_153400_ksoe, Bv6_153410_xhae, Bv6_153480_ahsh, Bv6_153660_mmxf,
Bv6_153680_xpep, Bv6_154000_sfyg, Bv6_154030_yxie, Bv6_154100_aqst, Bv6_154140_esyj, Bv6_154240_ycsp, Bv6_154250_dhky, Bv6_154470_scmt, Bv6_154660_tgtg, Bv6_154680_jyzp, Bv6_154790_sjsu, Bv6_154840_tduc, Bv6_155200_rexe, Bv6_155210_mmuz, Bv6_155230_tfuz, Bv6_155351z2210, Bv6_155410_icyz, Bv6_155640_srmf, Bv6_155651z2223, Bv6_155710_wmxx, Bv6_155721z2226, Bv6_155730_qdpm, Bv6_155750_npsu, Bv6_155751z2227, Bv6_155780_goca,
Bv6_155820_zgzy, Bv6_155911z2232, Bv6_155950_ksro, Bv6_156071z2237, Bv6_156081z2239, Bv6_156151z2246, Bv6_156151z2247, Bv6_156210_edcd, Bv6_156280_mafx, Bv6_156310_gdgu, Bv6_156330_hprc, Bv6_156381z2254, Bv6_156381z2255, Bv6_156390_qdus, Bv6_156431z2262, Bv6_156450_dozk, Bv6_156480_wumu, Bv6_156501z2265, Bv7_156540_imrd, Bv7_156620_krjq, Bv7_156680_cnmy, Bv7_156810_wcqo, Bv7_156830_sjmo, Bv7_156840_zgkr, Bv7_156850_ehfm,
Bv7_157190_onsf, Bv7_157420_nccy, Bv7_157531z2277, Bv7_157740_agqd, Bv7_158200_ynof, Bv7_158310_dwpm, Bv7_158490_rccw, Bv7_158510_gwiz, Bv7_158590_ajqt, Bv7_158610_wrps, Bv7_158640_xdgs, Bv7_158670_nwku, Bv7_158710_oeez, Bv7_158890_hpoq, Bv7_158900_snkm, Bv7_159070_qhcp, Bv7_159190_ustg, Bv7_159380_gtti, Bv7_159440_zzfu, Bv7_159640_jirk, Bv7_160060_igex, Bv7_160140_ozqs, Bv7_160280_pcwa, Bv7_160451z2297, Bv7_160480_rsza,
Bv7_160490_knek, Bv7_160510_rppq, Bv7_160521z2299, Bv7_160601z2300, Bv7_160780_pxfd, Bv7_160810_zhqs, Bv7_160871z2301, Bv7_160980_hyzw, Bv7_161000_txii, Bv7_161010_ykjm, Bv7_161050_jwgp, Bv7_161080_wxsr, Bv7_161131z2310, Bv7_161151z2313, Bv7_161200_ieho, Bv7_161201z2315, Bv7_161410_zzeq, Bv7_161470_pdkn, Bv7_161590_ncwj, Bv7_161620_ddad, Bv7_161690_mznm, Bv7_161761z2327, Bv7_161860_zxca, Bv7_161930_tjcx, Bv7_161950_whtf,
Bv7_162310_rpec, Bv7_162340_gxcf, Bv7_162350_hsrq, Bv7_162420_idze, Bv7_162470_ofmh, Bv7_162510_qxny, Bv7_162791z2348, Bv7_162910_yexh, Bv7_162931z2353, Bv7_163131z2357, Bv7_163140_mwrf, Bv7_163400_unwa, Bv7_163411z2367, Bv7_163421z2368, Bv7_163440_imnd, Bv7_163501z2371, Bv7_163590_sjdr, Bv7_163600_xkui, Bv7_163881z2386, Bv7_163971z2391, Bv7_164050_fwkz, Bv7_164150_rkin, Bv7_164160_fyda, Bv7_164270_mkus, Bv7_164311z2410,
Bv7_164380_ipye, Bv7_164460_njej, Bv7_164500_ktip, Bv7_164520_uesg, Bv7_164531z2422, Bv7_164611z2427, Bv7_164640_weio, Bv7_164700_dmzc, Bv7_164741z2437, Bv7_164801z2442, Bv7_164890_itqu, Bv7_164911z2448, Bv7_164930_mjzc, Bv7_164950_oagk, Bv7_164960_ycmn, Bv7_164970_qzgk, Bv7_165051z2453, Bv7_165101z2454, Bv7_165120_hmxy, Bv7_165121z2458, Bv7_165160_acoj, Bv7_165180_jxmy, Bv7_165300_kroy, Bv7_165420_skdd, Bv7_165630_txie,
Bv7_165661z2475, Bv7_165670_jeax, Bv7_165671z2479, Bv7_165760_madk, Bv7_165780_dcxg, Bv7_165880_nito, Bv7_165920_tjif, Bv7_165950_jawu, Bv7_165990_zitp, Bv7_166000_ztje, Bv7_166090_ukmq, Bv7_166100_gmtn, Bv7_166220_cfri, Bv7_166251z2508, Bv7_166261z2509, Bv7_166290_surq, Bv7_166401z2515, Bv7_166661z2522, Bv7_166701z2523, Bv7_166741z2525, Bv7_166821z2529, Bv7_166900_gtxg, Bv7_166950_gwom, Bv7_167160_cfkz, Bv7_167181z2544,
Bv7_167330_wpyy, Bv7_167350_mxyw, Bv7_167550_cfuw, Bv7_167620_hhcm, Bv7_167641z2558, Bv7_167891z2564, Bv7_168070_furf, Bv7_168240_dacu, Bv7_168261z2569, Bv7_168290_dfwo, Bv7_168400_fxkp, Bv7_168411z2573, Bv7_168490_aakt, Bv7_168730_hdpa, Bv7_168890_ueuu, Bv7_168910_eyqm, Bv7_169010_nztm, Bv7_169201z2580, Bv7_169281z2581, Bv7_169340_mcdu, Bv7_169901z2586, Bv7_169980_egjd, Bv7_170100_tnms, Bv7_170240_hrnz, Bv7_170520_ktic,
Bv7_170530_ztcp, Bv7_170570_jfzr, Bv7_170650_csxj, Bv7_170840_xzyx, Bv7_170910_tctt, Bv7_170980_nmfk, Bv7_171170_cpoh, Bv7_171270_mgfh, Bv7_171470_wdks, Bv7_171630_unuo, Bv7_171690_cokm, Bv7_171800_gxyf, Bv7_171920_nkcu, Bv7_172100_jusr, Bv7_172240_nucc, Bv7_172250_gikr, Bv7_172340_kzsr, Bv7_172390_gqix, Bv7_172400_xdjr, Bv7_172550_rtry, Bv7_172600_yjeg, Bv7_172620_qeoa, Bv7_172840_rzwd, Bv7_173120_joww, Bv7_173320_ntcj
